# Amino acid metabolism > degradation > gamma-aminobutyrate (GABA) > gamma-hydroxybutyrate formation > bifunctional gamma-hydroxybutyrate dehydrogenase and glyoxylate reductase

Organism: Lotus japonicus
Source: MapMan bin assignment (PLAZA 5.0)

Genes assigned to this bin (2):
- Lj3g0027689
- Lj3g0023142

Identifier: 4.2.2.3.1
Parent bin: Amino acid metabolism > degradation > gamma-aminobutyrate (GABA) > gamma-hydroxybutyrate formation
